# Vitamin B6 metabolism - Corynebacterium kalinowskii
KEGG pathway ckw00750
Organism: Corynebacterium kalinowskii (Prokaryotes > Bacteria > Actinomycetota > Corynebacterium)
Projected from a reference pathway through KEGG orthologs, so not all of it need apply to this organism.
Class: Metabolism > Metabolism of cofactors and vitamins

Reactions
* 2-Oxo-3-hydroxy-4-phosphobutanoate <=> O-Phospho-4-hydroxy-L-threonine. O-Phospho-4-hydroxy-L-threonine + 2-Oxoglutarate <=> 2-Oxo-3-hydroxy-4-phosphobutanoate + L-Glutamate (R05085, EC 2.6.1.52). Catalysed by phosphoserine aminotransferase: serC (CKALI_08710).
* D-Ribose 5-phosphate + D-Glyceraldehyde 3-phosphate + L-Glutamine => Pyridoxal phosphate. D-Ribose 5-phosphate + D-Glyceraldehyde 3-phosphate + L-Glutamine <=> Pyridoxal phosphate + L-Glutamate + 3 H2O + Orthophosphate (R10089, EC 4.3.3.6). Catalysed by pyridoxal 5'-phosphate synthase pdxS subunit: pdxS (CKALI_06405); pyridoxal 5'-phosphate synthase pdxT subunit: pdxT (CKALI_06390).
* O-Phospho-4-hydroxy-L-threonine => 4-Hydroxy-L-threonine. O-Phospho-4-hydroxy-L-threonine + H2O <=> 4-Hydroxy-L-threonine + Orthophosphate (R05086, EC 4.2.3.1). Catalysed by threonine synthase: thrC (CKALI_04465).

Modules complete in this genome
* Pyridoxal phosphate biosynthesis, R5P + glyceraldehyde-3P + glutamine => pyridoxal-P (M00916)
